Organism: Paraburkholderia lycopersici. Proteins placed by automatic annotation (unreviewed entries).

Member: aldose 1-epimerase (EC 5.1.3.3). Genes: SAMN05421548_103298 (A0A1G6I8G1)
  alpha-D-glucose = beta-D-glucose [RHEA:10264]

Pathway: hexose metabolism (carbohydrate metabolism) in Paraburkholderia lycopersici.
